Riboflavin biosynthesis in Aeromicrobium erythreum

Class: Cofactor biosynthesis. Proteins placed by automatic annotation (unreviewed entries).

Sub-pathway: 2-hydroxy-3-oxobutyl phosphate from D-ribulose 5-phosphate
Step 1 of 1: 3,4-dihydroxy-2-butanone-4-phosphate synthase (EC 4.1.99.12); GTP cyclohydrolase II (EC 3.5.4.25). Genes: ribBA (AERYTH_08390, A0A0U4CNQ1)
  D-ribulose 5-phosphate = (2S)-2-hydroxy-3-oxobutyl phosphate + formate + H(+) [RHEA:18457]
  GTP + 4 H2O = 2,5-diamino-6-hydroxy-4-(5-phosphoribosylamino)-pyrimidine + formate + 2 phosphate + 3 H(+) [RHEA:23704]

Sub-pathway: 5-amino-6-(D-ribitylamino)uracil from GTP
Step 2 of 4: diaminohydroxyphosphoribosylaminopyrimidine deaminase (EC 3.5.4.26); 5-amino-6-(5-phosphoribosylamino)uracil reductase (EC 1.1.1.193). Genes: AERYTH_08380 (A0A0U4BA87)
  2,5-diamino-6-hydroxy-4-(5-phosphoribosylamino)-pyrimidine + H2O + H(+) = 5-amino-6-(5-phospho-D-ribosylamino)uracil + NH4(+) [RHEA:21868]
  5-amino-6-(5-phospho-D-ribitylamino)uracil + NADP(+) = 5-amino-6-(5-phospho-D-ribosylamino)uracil + NADPH + H(+) [RHEA:17845]

Sub-pathway: riboflavin from 2-hydroxy-3-oxobutyl phosphate and 5-amino-6-(D-ribitylamino)uracil
Step 1 of 2: 6,7-dimethyl-8-ribityllumazine synthase (EC 2.5.1.78). Genes: ribH (AERYTH_08395, A0A0U3TGK6)
  (2S)-2-hydroxy-3-oxobutyl phosphate + 5-amino-6-(D-ribitylamino)uracil = 6,7-dimethyl-8-(1-D-ribityl)lumazine + phosphate + 2 H2O + H(+) [RHEA:26152]
